Lipoprotein biosynthesis (diacylglyceryl transfer) in Agrobacterium deltaense NCPPB 1641

Class: Protein modification. Proteins placed by automatic annotation (unreviewed entries).

Member: phosphatidylglycerol--prolipoprotein diacylglyceryl transferase (EC 2.5.1.145). Genes: lgt (AGR7A_Cc120022, A0A1S7TIT2)
  L-cysteinyl-[prolipoprotein] + a 1,2-diacyl-sn-glycero-3-phospho-(1'-sn-glycerol) = an S-1,2-diacyl-sn-glyceryl-L-cysteinyl-[prolipoprotein] + sn-glycerol 1-phosphate + H(+) [RHEA:56712]
